Mismatch repair - Anopheles maculipalpis
KEGG pathway amap03430
Organism: Anopheles maculipalpis (Eukaryotes > Animals > Insects > Diptera)
Derived from the reference map by orthology, which does not show that the pathway is active here.
Only part of this genome's gene assignments is listed here.
Class: Genetic Information Processing > Replication and repair

DNA mismatch repair (MMR) is a highly conserved biological pathway that plays a key role in maintaining genomic stability. MMR corrects DNA mismatches generated during DNA replication, thereby preventing mutations from becoming permanent in dividing cells. MMR also suppresses homologous recombination and was recently shown to play a role in DNA damage signaling. Defects in MMR are associated with genome-wide instability, predisposition to certain types of cancer including HNPCC, resistance to certain chemotherapeutic agents, and abnormalities in meiosis and sterility in mammalian systems. The Escherichia coli MMR pathway has been extensively studied and is well characterized. In E. coli, the mismatch-activated MutS-MutL-ATP complex licenses MutH to incise the nearest unmethylated GATC sequence. UvrD and an exonuclease generate a gap. This gap is filled by pol III and DNA ligase. The GATC sites are then methylated by Dam. Several human MMR proteins have been identified based on their homology to E. coli MMR proteins. These include human homologs of MutS and MutL. Although E. coli MutS and MutL proteins are homodimers, human MutS and MutL homologs are heterodimers. The role of hemimethylated dGATC sites as a signal for strand discrimination is not conserved from E. coli to human. Human MMR is presumed to be nick-directed in vivo, and is thought to discriminate daughter and template strands using a strand-specific nick.

Genes
- PolD1 (126568669): DNA polymerase delta catalytic subunit [K02327; EC 2.7.7.7]
- PolD2 (126564670): DNA polymerase delta subunit 2 [K02328]
- mtSSB (126567163): single-strand DNA-binding protein [K03111]
- PCNA (126565254): proliferating cell nuclear antigen [K04802]
- RpA-70 (126557472): replication factor A1 [K07466]
- Mlh1 (126568693): DNA mismatch repair protein MLH1 [K08734]
- spel1 (126560685): DNA mismatch repair protein MSH2 [K08735]
- Msh6 (126559682): DNA mismatch repair protein MSH6 [K08737]
- RPA2 (126565743): replication factor A2 [K10739]
- 126565645: replication factor A3 [K10740]
- tos (126557112): exonuclease 1 [K10746; EC 3.1.-.-]
- DNAlig1 (126565809): DNA ligase 1 [K10747; EC 6.5.1.1, 6.5.1.6, 6.5.1.7]
- Gnf1 (126559978): replication factor C subunit 1 [K10754]
- Pms2 (126561021): DNA mismatch repair protein PMS2 [K10858]
